Glycine cleavage in Oscillatoria nigro-viridis PCC 7112

Genome GCF_000317475.1 (Cyanobacteriota); 5 of 5 orthologous groups present.

- GcvP1, Glycine cleavage system protein P (pyridoxal-binding), N-terminal domain (COG0403; EC 1.4.4.2): OSC7112_RS07160 (WP_223300859.1, 972 aa)
- GcvP2, Glycine cleavage system protein P (pyridoxal-binding), C-terminal domain (COG1003; EC 1.4.4.2): OSC7112_RS07160 (WP_223300859.1, 972 aa)
- GcvT, Glycine cleavage system protein T (aminomethyltransferase) (COG0404; EC 2.1.2.10): OSC7112_RS07175 (WP_015175281.1, 383 aa)
- GcvH, Glycine cleavage system protein H (lipoate-binding) (COG0509): OSC7112_RS07165 (WP_015175279.1, 129 aa)
- Lpd, Dihydrolipoyl dehydrogenase (COG1249; EC 1.8.1.4): OSC7112_RS12480 (WP_015176236.1, 447 aa), OSC7112_RS12705 (WP_015176270.1, 464 aa), OSC7112_RS13570 (WP_015176429.1, 511 aa), OSC7112_RS15325 (WP_317623945.1, 496 aa), OSC7112_RS30630 (WP_015179557.1, 478 aa)
